Protein biosynthesis > ribosome biogenesis > small ribosomal subunit (SSU) > SSU processome > pre-40S ribosomal subunit nuclear export > export factor (Dim2)
Zea mays, MapMan bin assignment (MapMan store resource 537)

Identifier: 17.1.3.2.2.2
Parent bin: Protein biosynthesis > ribosome biogenesis > small ribosomal subunit (SSU) > SSU processome > pre-40S ribosomal subunit nuclear export

Genes assigned to this bin (2):
- LOC100274503 (uncharacterized LOC100274503)
- LOC100283335 (partner of Nob1)
